# FoxO signaling pathway - Cygnus atratus (black swan)
KEGG pathway cata04068
Organism: Cygnus atratus (black swan) (Eukaryotes > Animals > Birds > Anseriformes)
Derived from the reference map by orthology, which does not show that the pathway is active here.
Class: Environmental Information Processing > Signal transduction

The forkhead box O (FOXO) family of transcription factors regulates the expression of genes in cellular physiological events including apoptosis, cell-cycle control, glucose metabolism, oxidative stress resistance, and longevity. A central regulatory mechanism of FOXO proteins is phosphorylation by the serine-threonine kinase Akt/protein kinase B (Akt/PKB), downstream of phosphatidylinositol 3-kinase (PI3K), in response to insulin or several growth factors. Phosphorylation at three conserved residues results in the export of FOXO proteins from the nucleus to the cytoplasm, thereby decreasing expression of FOXO target genes. In contrast, the stress-activated c-Jun N-terminal kinase (JNK) and the energy sensing AMP-activated protein kinase (AMPK), upon oxidative and nutrient stress stimuli phosphorylate and activate FoxOs. Aside from PKB, JNK and AMPK, FOXOs are regulated by multiple players through several post-translational modifications, including phosphorylation, but also acetylation, methylation and ubiquitylation.

[Interactions and regulation (reference wiring, genes placed by orthology)]
- TGFB2/TGFB3 activates TGFBR2/118260847 [TGFBR2].
- TGFBR2/118260847 [TGFBR2] activates SMAD3.
- ADP activates STK11.
- STK11 activates PRKAA2 group (PRKAA2, PRKAA1, PRKAB2, PRKAB1, PRKAG1, PRKAG2, PRKAG3) and FOXO1 group (FOXO1, FOXO3, FOXO4, FOXO6) by phosphorylation.
- PRKAA2 group activates FOXO1 group by phosphorylation.
- AMP activates STK11.
- SMAD4/118258600 [SMAD4] activates SMAD3.
- MAPK9/MAPK10/MAPK8 activates FOXO1 group by phosphorylation.
- STK4 activates FOXO1 group by phosphorylation.
- NLK inhibits FOXO1 group by phosphorylation.
- IGF1 activates IGF1R.
- IGF1R activates IRS1/IRS2/IRS4.
- IRS1/IRS2/IRS4 activates PIK3CB group (PIK3CB, PIK3CA, PIK3CD, PIK3R3, PIK3R1, PIK3R2).
- PIK3CB group activates Phosphatidylinositol-3,4,5-trisphosphate.
- Phosphatidylinositol-3,4,5-trisphosphate activates PDPK1.
- PDPK1 activates CHUK/IKBKB, AKT2/AKT1/AKT3 and SGK1/SGK2/SGK3 by phosphorylation.
- SGK1/SGK2/SGK3 inhibits FOXO1 group by phosphorylation.
- AKT2/AKT1/AKT3 activates CHUK/IKBKB by phosphorylation.
- AKT2/AKT1/AKT3 inhibits FOXO1 group by phosphorylation.
- CHUK/IKBKB inhibits FOXO1 group by phosphorylation.
- CHUK/IKBKB inhibits PTEN.
- PTEN inhibits Phosphatidylinositol-3,4,5-trisphosphate by dephosphorylation.
- INS activates INSR.
- INSR activates IRS1/IRS2/IRS4.
- SETD7 inhibits FOXO1 group by methylation.
- L-Glutamate activates GRM1.
- GRM1 binds HOMER3/HOMER1/HOMER2.
- HOMER3/HOMER1/HOMER2 indirectly activates PIK3CB group.
- IL6 indirectly activates STAT3.
- STAT3 activates FOXO1 group.
- IL10 indirectly activates STAT3.
- CSNK1E activates FOXO1 group by phosphorylation.
- MAPK11 group (MAPK11, MAPK12, MAPK13, MAPK14) activates FOXO1 group by phosphorylation.
- CDK2 inhibits FOXO1 group by phosphorylation.
- USP7 inhibits FOXO1 group.
- FOXO1 group induces expression of CCNB1/CCNB2, CCND1/CCND2, CCNG2, 118256258 [CDKN2B]/118256259 [CDKN2B], CDKN1A/118250064 [CDKN1A], CDKN1B, RBL2, PLK1 group (PLK1, PLK2, PLK3, PLK4), GADD45G/GADD45B/GADD45A, FASLG, BCL2L11, TNFSF10, BCL6, BNIP3, ATG12, GABARAPL1/GABARAPL2, CAT, SOD2, ATM, PCK1, G6PC2/G6PC1, IL7R, KLF2, S1PR1/S1PR4, RAG1/RAG2 and FBXO25/FBXO32.
- EGF activates EGFR.
- EGFR activates GRB2.
- GRB2 activates SOS2/SOS1.
- SOS2/SOS1 activates HRAS/KRAS/NRAS.
- HRAS/KRAS/NRAS activates BRAF/RAF1.
- BRAF/RAF1 activates MAP2K1/MAP2K2 by phosphorylation.
- MAP2K1/MAP2K2 activates MAPK1 by phosphorylation.
- MAPK1 inhibits FOXO1 group by phosphorylation.

[Genes]
- TGFB2 (118253345): transforming growth factor beta-2 proprotein [K13376]
- TGFB3 (118244426): transforming growth factor beta-3 proprotein [K13377]
- 118260847: LOW QUALITY PROTEIN: TGF-beta receptor type-2-like [K04388; EC 2.7.11.30]
- TGFBR2 (118249615): TGF-beta receptor type-2 [K04388; EC 2.7.11.30]
- SMAD4 (118254640): mothers against decapentaplegic homolog 4 isoform X1 [K04501]
- 118258600: mothers against decapentaplegic homolog 4 [K04501]
- SMAD3 (118259701): mothers against decapentaplegic homolog 3 isoform X1 [K23605]
- STK11 (118260069): serine/threonine-protein kinase STK11 isoform X1 [K07298; EC 2.7.11.1]
- PRKAA2 (118243521): 5'-AMP-activated protein kinase catalytic subunit alpha-2 [K07198; EC 2.7.11.31]
- PRKAA1 (118257770): 5'-AMP-activated protein kinase catalytic subunit alpha-1 [K07198; EC 2.7.11.31]
- PRKAB2 (118243352): 5'-AMP-activated protein kinase subunit beta-2 isoform X1 [K07199]
- PRKAB1 (118252942): 5'-AMP-activated protein kinase subunit beta-1 [K07199]
- PRKAG1 (118261344): 5'-AMP-activated protein kinase subunit gamma-1 isoform X1 [K07200]
- PRKAG2 (118251785): 5'-AMP-activated protein kinase subunit gamma-2 isoform X2 [K07200]
- PRKAG3 (118252618): 5'-AMP-activated protein kinase subunit gamma-3 isoform X1 [K07200]
- NLK (118255046): serine/threonine-protein kinase NLK isoform X1 [K04468; EC 2.7.11.24]
- SKP2 (118256634): S-phase kinase-associated protein 2 [K03875]
- MDM2 (118246834): E3 ubiquitin-protein ligase Mdm2 isoform X2 [K06643; EC 2.3.2.27]
- SETD7 (118249041): histone-lysine N-methyltransferase SETD7 [K11431; EC 2.1.1.364]
- CREBBP (118249299): CREB-binding protein isoform X1 [K04498; EC 2.3.1.48]
- EP300 (118250506): histone acetyltransferase p300 [K04498; EC 2.3.1.48]
- SIRT1 (118245377): NAD-dependent protein deacetylase sirtuin-1 isoform X1 [K11411; EC 2.3.1.286]
- USP7 (118249115): ubiquitin carboxyl-terminal hydrolase 7 [K11838; EC 3.4.19.12]
- MAPK9 (118254865): mitogen-activated protein kinase 9 isoform X1 [K04440; EC 2.7.11.24]
- MAPK10 (118248962): mitogen-activated protein kinase 10 isoform X1 [K04440; EC 2.7.11.24]
- MAPK8 (118243928): mitogen-activated protein kinase 8 isoform X1 [K04440; EC 2.7.11.24]
- STK4 (118248992): serine/threonine-protein kinase 4 isoform X1 [K04411]
- IGF1 (118256041): insulin-like growth factor I isoform X1 [K05459]
- IGF1R (118251997): insulin-like growth factor 1 receptor isoform X1 [K05087; EC 2.7.10.1]
- INS (118244761): insulin [K04526]
- INSR (118258731): insulin receptor [K04527; EC 2.7.10.1]
- IRS1 (118247238): insulin receptor substrate 1 [K16172]
- IRS2 (118257481): insulin receptor substrate 2 [K07187]
- IRS4 (118245459): insulin receptor substrate 4 [K07187]
- PIK3CB (118247018): phosphatidylinositol 4,5-bisphosphate 3-kinase catalytic subunit beta isoform [K00922; EC 2.7.1.153]
- PIK3CA (118253156): phosphatidylinositol 4,5-bisphosphate 3-kinase catalytic subunit alpha isoform [K00922; EC 2.7.1.153]
- PIK3CD (118253338): phosphatidylinositol 4,5-bisphosphate 3-kinase catalytic subunit delta isoform [K00922; EC 2.7.1.153]
- PIK3R3 (118243598): phosphatidylinositol 3-kinase regulatory subunit gamma isoform X1 [K02649]
- PIK3R1 (118251494): phosphatidylinositol 3-kinase regulatory subunit alpha isoform X2 [K02649]
- PIK3R2 (118258749): phosphatidylinositol 3-kinase regulatory subunit beta [K02649]
- PDPK1 (118256396): 3-phosphoinositide-dependent protein kinase 1 isoform X1 [K06276; EC 2.7.11.1]
- CHUK (118247527): inhibitor of nuclear factor kappa-B kinase subunit alpha [K04467; EC 2.7.11.10]
- IKBKB (118256066): inhibitor of nuclear factor kappa-B kinase subunit beta isoform X1 [K07209; EC 2.7.11.10]
- PTEN (118249008): phosphatidylinositol 3,4,5-trisphosphate 3-phosphatase and dual-specificity protein phosphatase PTEN [K01110; EC 3.1.3.16, 3.1.3.48, 3.1.3.67]
- AKT2 (118261257): LOW QUALITY PROTEIN: RAC-beta serine/threonine-protein kinase [K04456; EC 2.7.11.1]
- AKT1 (118250209): RAC-alpha serine/threonine-protein kinase [K04456; EC 2.7.11.1]
- AKT3 (118256722): RAC-gamma serine/threonine-protein kinase isoform X1 [K04456; EC 2.7.11.1]
- SGK1 (118243957): serine/threonine-protein kinase Sgk1 isoform X1 [K13302; EC 2.7.11.1]
- SGK2 (118248966): serine/threonine-protein kinase Sgk2 [K13303; EC 2.7.11.1]
- SGK3 (118256273): serine/threonine-protein kinase Sgk3 isoform X1 [K13304; EC 2.7.11.1]
- FOXO1 (118245930): forkhead box protein O1 [K07201]
- FOXO3 (118257141): forkhead box protein O3 [K09408]
- FOXO4 (118245423): forkhead box protein O4 [K12358]
- FOXO6 (118257310): forkhead box protein O6 [K17847]
- GRM1 (118243935): metabotropic glutamate receptor 1 isoform X1 [K04603]
- HOMER3 (118259910): homer protein homolog 3 [K15010]
- HOMER1 (118251412): homer protein homolog 1 isoform X1 [K15010]
- HOMER2 (118251987): homer protein homolog 2 isoform X1 [K15010]
- CSNK1E (118250677): casein kinase I [K08960; EC 2.7.11.1]
- IL6 (118255869): interleukin-6 [K05405]
- IL10 (118255369): interleukin-10 [K05443]
- STAT3 (118259131): signal transducer and activator of transcription 3 isoform X1 [K04692]
- EGF (118254590): pro-epidermal growth factor [K04357]
- EGFR (118250916): epidermal growth factor receptor [K04361; EC 2.7.10.1]
- GRB2 (118253962): growth factor receptor-bound protein 2 [K04364]
- SOS2 (118250305): son of sevenless homolog 2 [K03099]
- SOS1 (118251111): son of sevenless homolog 1 [K03099]
- HRAS (118250718): GTPase HRas [K02833]
- KRAS (118245139): GTPase KRas isoform X1 [K07827]
- NRAS (118255298): GTPase NRas [K07828]
- BRAF (118259202): serine/threonine-protein kinase B-raf [K04365; EC 2.7.11.1]
- RAF1 (118253692): RAF proto-oncogene serine/threonine-protein kinase isoform X1 [K04366; EC 2.7.11.1]
- MAP2K1 (118252022): dual specificity mitogen-activated protein kinase kinase 1 [K04368; EC 2.7.12.2]
- MAP2K2 (118258785): dual specificity mitogen-activated protein kinase kinase 2 [K04369; EC 2.7.12.2]
- MAPK1 (118252877): mitogen-activated protein kinase 1 [K04371; EC 2.7.11.24]
- MAPK11 (118254235): mitogen-activated protein kinase 11 isoform X1 [K04441; EC 2.7.11.24]
- MAPK12 (118254236): mitogen-activated protein kinase 12 isoform X1 [K04441; EC 2.7.11.24]
- MAPK13 (118255378): mitogen-activated protein kinase 13 [K04441; EC 2.7.11.24]
- MAPK14 (118255379): mitogen-activated protein kinase 14 isoform X1 [K04441; EC 2.7.11.24]
- CDK2 (118261013): cyclin-dependent kinase 2 isoform X1 [K02206; EC 2.7.11.22]
- FOXG1 (118250808): forkhead box protein G1 [K09385]
- CCNB1 (118251456): G2/mitotic-specific cyclin-B1 isoform X1 [K05868]
- CCNB2 (118251724): G2/mitotic-specific cyclin-B2 [K21770]
- CCND1 (118250840): G1/S-specific cyclin-D1 [K04503]
- CCND2 (118247742): G1/S-specific cyclin-D2 [K10151]
- CCNG2 (118244309): cyclin-G2 [K10146]
- 118256258: cyclin-dependent kinase inhibitor 2B [K04685]
- 118256259: cyclin-dependent kinase inhibitor 2B [K04685]
- CDKN1A (118260390): cyclin-dependent kinase inhibitor 1 [K06625]
- 118250064: cyclin-dependent kinase inhibitor 1A [K06625]
- CDKN1B (118250192): cyclin-dependent kinase inhibitor 1B [K06624]
- RBL2 (118246311): retinoblastoma-like protein 2 [K16332]
- PLK1 (118256462): serine/threonine-protein kinase PLK1 [K06631; EC 2.7.11.21]
- PLK2 (118251439): serine/threonine-protein kinase PLK2 [K08861; EC 2.7.11.21]
- PLK3 (118243662): serine/threonine-protein kinase PLK3 [K08862; EC 2.7.11.21]
- PLK4 (118248880): serine/threonine-protein kinase PLK4 isoform X2 [K08863; EC 2.7.11.21]
- GADD45G (118259579): growth arrest and DNA damage-inducible protein GADD45 gamma [K04402]
- GADD45B (118260854): growth arrest and DNA damage-inducible protein GADD45 beta [K04402]
- GADD45A (118256951): growth arrest and DNA damage-inducible protein GADD45 alpha [K04402]
- FASLG (118243636): tumor necrosis factor ligand superfamily member 6 [K04389]
- BCL2L11 (118257428): bcl-2-like protein 11 [K16341]
- TNFSF10 (118253207): tumor necrosis factor ligand superfamily member 10 isoform X1 [K04721]
- BCL6 (118246985): B-cell lymphoma 6 protein [K15618]
- BNIP3 (118248635): BCL2/adenovirus E1B 19 kDa protein-interacting protein 3 [K15464]
- ATG12 (118259476): ubiquitin-like protein ATG12 [K08336]
- GABARAPL1 (118247569): gamma-aminobutyric acid receptor-associated protein-like 1 isoform X1 [K08341]
- GABARAPL2 (118257901): gamma-aminobutyric acid receptor-associated protein-like 2 [K08341]
- CAT (118250728): catalase [K03781; EC 1.11.1.6]
- SOD2 (118244141): superoxide dismutase [Mn], mitochondrial isoform X1 [K04564; EC 1.15.1.1]
- ATM (118245849): serine-protein kinase ATM isoform X1 [K04728; EC 2.7.11.1]
- PCK1 (118248825): phosphoenolpyruvate carboxykinase, cytosolic [GTP] isoform X1 [K01596; EC 4.1.1.32]
- G6PC2 (118261712): glucose-6-phosphatase 2 isoform X1 [K01084; EC 3.1.3.9]
- G6PC1 (118259113): glucose-6-phosphatase catalytic subunit 1 isoform X2 [K01084; EC 3.1.3.9]
- IL7R (118256646): interleukin-7 receptor subunit alpha [K05072]
- KLF2 (118258782): Krueppel-like factor 2 [K17845]
- S1PR1 (118243689): sphingosine 1-phosphate receptor 1 [K04288]
- S1PR4 (118260047): sphingosine 1-phosphate receptor 4 [K04293]
- RAG1 (118250846): V(D)J recombination-activating protein 1 [K10628; EC 2.3.2.27]
- RAG2 (118250805): V(D)J recombination-activating protein 2 [K10988]
- FBXO25 (118246197): F-box only protein 25 isoform X1 [K10305]
- FBXO32 (118252681): F-box only protein 32 isoform X1 [K10305]

[Compounds on the reference map, across all species]
ADP; AMP; L-Glutamate; D-Glucose; Phosphatidylinositol-3,4,5-trisphosphate

[Related pathways]
- Glycolysis / Gluconeogenesis; Citrate cycle (TCA cycle); Oxidative phosphorylation; MAPK signaling pathway; Cell cycle; Ubiquitin mediated proteolysis; Autophagy - animal; Apoptosis; TGF-beta signaling pathway; Insulin signaling pathway
